Organism: Carica papaya
Source: PapayaCyc enzyme list, placed on PMN pathways by enzyme name (computationally predicted pathway/genome database)

Reactions in order:
1. choline + ATP => H+ + phosphocholine + ADP (EC 2.7.1.32)
   no enzyme is linked to this step in the database
2. H+ + phosphocholine + CTP => CDP-choline + diphosphate (EC 2.7.7.15)
   enzyme: CTP:phosphocholine cytidylyltransferase, encoded by EVM.TU.SUPERCONTIG_30.127, EVM.TU.SUPERCONTIG_8.281, EVM.TU.SUPERCONTIG_8.282
3. a 1,2-diacyl-sn-glycerol + CDP-choline => a phosphatidylcholine + CMP + H+ (EC 2.7.8.2)
   enzyme: diacylglycerol cholinephosphotransferase, encoded by EVM.TU.SUPERCONTIG_1.262, EVM.TU.SUPERCONTIG_10.268

Genes (5): EVM.TU.SUPERCONTIG_30.127, EVM.TU.SUPERCONTIG_8.281, EVM.TU.SUPERCONTIG_8.282, EVM.TU.SUPERCONTIG_1.262, EVM.TU.SUPERCONTIG_10.268

The pathway described above is: phosphatidylcholine biosynthesis I

Identifier: PWY3O-450
Synonyms: CDP-choline pathway; Kennedy pathway
Pathway class: Phosphatidylcholine Biosynthesis
Evidence in the reference record: author statement, computational
References: PMID 16807089

Summary (from the reference record of this pathway):
General Background Phosphatidylcholine is one of the major constituents of membrane phospholipids in eukaryotes (see superpathway of phospholipid biosynthesis II (plants)). It is also present in the membranes of some bacteria. The phosphatidylcholine biosynthetic pathways vary among different organisms. At least four alternative routes have been reported in plants (see 1-4 below, [PMID 16666397, 16666464, 11115895, 7998981, 15147879]). Additional routes were reported in animals and yeast (see 1 and 5 below, [PMID 438165, 16246068] and reviewed in [PMID 18204095, 17010666]) and bacteria (see 1, 5 and 6 below, [PMID 10858449, 14756787] and reviewed in [PMID 14663079, 20656373]). 1) The first pathway (depicted here) is a branch of the Kennedy pathway for the de novo biosynthesis of phosphatidylethanolamine (a phosphatidylethanolamine) and phosphatidylcholine (a phosphatidylcholine) in eukaryotes (reviewed in [PMID 20503434]) (see also phosphatidylethanolamine biosynthesis II). 2) The second pathway (phosphatidylcholine biosynthesis II) depends on three consecutive N-methylation steps that are carried out on phospho-bases, phosphoethanolamine, phospho-N-methylethanolamine, and phospho-N-dimethylethanolamine. 3) The third pathway (phosphatidylcholine biosynthesis III) depends on an initial N-methylation with phospho-base phosphoethanolamine, and followed by two downstream N-methylations on phosphatidyl-bases, phosphatidyl-N-methylethanolamine and phosphatidyl-N-dimethylethanolamine. In plants, phosphatidyl-N-methylethanolamine is believed to be derived from CDP-methylethanolamine, whereas in animals, it is a direct methylation product from phosphatidylethanolamine [PMID 438165]. 4) The fourth pathway (phosphatidylcholine biosynthesis IV) depends on two N-methylations with phospho-base phosphoethanolamine and phospho-N-methylethanolamine, followed by a downstream N-methylation on phosphatidyl-base phosphatidyl-N-dimethylethanolamine. 5) The fifth pathway (phosphatidylcholine biosynthesis V) depends on the direct conversion of the phosphatidyl-base phosphatidylethanolamine to phosphatidylcholine by successive methylations. 6) The sixth pathway (phosphatidylcholine biosynthesis VI) involves a one-step direct condensation of choline with CDP-diacylglycerol to form phosphatidylcholine by the bacterial enzyme phosphatidylcholine synthase (EC 2.7.8.24). About This Pathway This pathway depends on choline kinase and on the availability of choline. Animals obtain choline, an essential nutrient, primarily from the diet. They can also produce choline by conversion of phosphatidylethanolamine to phosphatidylcholine (see 5 above) followed by catabolism of phosphatidylcholine to choline (see pathway phospholipases) (reviewed in [PMID 18204095]). The yeast Saccharomyces cerevisiae also utilizes the pathway shown here, although the methylation pathway shown in phosphatidylcholine biosynthesis V is its primary pathway. In the pathway shown here, either exogenous choline is taken up by active transport, or endogenous choline can be obtained from phosphatidylcholine turnover (reviewed in [PMID 17010666, 16246068]). It is generally accepted that plants produce phosphatidylcholine via a mixed CDP-choline and methylation pathway (in [PMID 15147879]) (see pathway superpathway of phosphatidylcholine biosynthesis). Choline kinase activity has been reported from a number of plants such as Arabidopsis [PMID 15147879], soybean [PMID 8934624] and castor bean [PMID 2925673]. In Arabidopsis, this pathway is significant when the plants are under salt stress [PMID 2925673]. In addition, this pathway has been identified in the bacterium Treponema denticola [PMID 14756787].
